One subsystem of Minicystis-rosea (paromita98/RECONSTRUCTION-OF-GENOME-SCALE-METABOLIC-MODEL), a genome-scale metabolic model of Minicystis rosea: 17 reactions and 2 genes.

1. ATP:2'-deoxy-5-hydroxymethylcytidine-5'-diphosphate phosphotransferase, EC 2.7.4.6
   ATP + 2'-Deoxy-5-hydroxymethylcytidine-5'-diphosphate <=> ADP + 2'-Deoxy-5-hydroxymethylcytidine-5'-triphosphate  (cytosol)

2. ATP:UDP phosphotransferase, EC 2.7.4.6
   ATP + UDP <=> ADP + UTP  (cytosol)

3. UTP:ammonia ligase(ADP-forming), EC 6.3.4.2
   NH3 + ATP + UTP => 2 H+ + ADP + Phosphate + CTP  (cytosol)
   Genes: NZ_CP016211_1_12651927_12653531

4. ATP:CDP phosphotransferase, EC 2.7.4.6
   ATP + CDP <=> ADP + CTP  (cytosol)

5. UTP:L-glutamine amido-ligase (ADP-forming), EC 6.3.4.2
   H2O + ATP + L-Glutamine + UTP => 2 H+ + ADP + Phosphate + L-Glutamate + CTP  (cytosol)
   Genes: NZ_CP016211_1_12651927_12653531

6. ATP:UMP phosphotransferase, EC 2.7.4.22, 2.7.4.14, 2.7.4.5
   H+ + ATP + UMP <=> ADP + UDP  (cytosol)
   Genes: NZ_CP016211_1_9615785_9615075

7. ATP:GDP phosphotransferase, EC 2.7.4.6
   ATP + GDP <=> ADP + GTP  (cytosol)

8. ATP:nucleoside-diphosphate phosphotransferase, EC 2.7.4.6
   ATP + NDP <=> ADP + NTP  (cytosol)

9. ATP:CMP phosphotransferase, EC 2.7.4.22, 2.7.4.14, 2.7.4.5
   H+ + ATP + CMP => ADP + CDP  (cytosol)
   Genes: NZ_CP016211_1_9615785_9615075

10. ATP:IDP phosphotransferase, EC 2.7.4.6
   ATP + IDP <=> ADP + ITP  (cytosol)

11. ATP:dADP phosphotransferase, EC 2.7.4.6
   ATP + dADP <=> ADP + dATP  (cytosol)

12. ATP:dCMP phosphotransferase, EC 2.7.4.22, 2.7.4.14, 2.7.4.5
   H+ + ATP + dCMP <=> ADP + dCDP  (cytosol)
   Genes: NZ_CP016211_1_9615785_9615075

13. ATP:dCDP phosphotransferase, EC 2.7.4.6
   ATP + dCDP <=> ADP + dCTP  (cytosol)

14. ATP:dGDP phosphotransferase, EC 2.7.4.6
   ATP + dGDP <=> ADP + dGTP  (cytosol)

15. ATP:dTDP phosphotransferase, EC 2.7.4.6
   ATP + dTDP <=> ADP + TTP  (cytosol)

16. ATP:dUDP phosphotransferase, EC 2.7.4.6
   ATP + dUDP <=> ADP + dUTP  (cytosol)

17. ATP:dIDP phosphotransferase, EC 2.7.4.6
   ATP + dIDP <=> ADP + dITP  (cytosol)

Genes: NZ_CP016211_1_9615785_9615075, NZ_CP016211_1_12651927_12653531

Subsystem: UTP and CTP de novo biosynthesis